Pathway: Peptidoglycan biosynthesis - Lichenicola cladoniae
KEGG pathway lck00550
Organism: Lichenicola cladoniae (Prokaryotes > Bacteria > Alphaproteobacteria > Lichenicola)
Genes are placed on KEGG's reference pathway by orthology. The organism may not use every step.
Class: Metabolism > Glycan biosynthesis and metabolism

Reactions
UDP-N-acetyl-alpha-D-glucosamine => UDP-N-acetyl-3-(1-carboxyvinyl)-D-glucosamine. Phosphoenolpyruvate + UDP-N-acetyl-alpha-D-glucosamine <=> UDP-N-acetyl-3-(1-carboxyvinyl)-D-glucosamine + Orthophosphate (R00660, EC 2.5.1.7). Catalysed by UDP-N-acetylglucosamine 1-carboxyvinyltransferase: murA (HN018_10360), murA (HN018_13645).
UDP-N-acetyl-3-(1-carboxyvinyl)-D-glucosamine => UDP-N-acetylmuramate. UDP-N-acetylmuramate + NAD+ <=> UDP-N-acetyl-3-(1-carboxyvinyl)-D-glucosamine + NADH + H+ (R03191, EC 1.3.1.98). Catalysed by UDP-N-acetylmuramate dehydrogenase: murB (HN018_14075).
UDP-N-acetylmuramate => UDP-N-acetylmuramoyl-L-alanine. ATP + UDP-N-acetylmuramate + L-Alanine <=> ADP + Orthophosphate + UDP-N-acetylmuramoyl-L-alanine (R03193, EC 6.3.2.8). Catalysed by UDP-N-acetylmuramate--alanine ligase: HN018_14070.
UDP-N-acetylmuramoyl-L-alanine => UDP-N-acetylmuramoyl-L-alanyl-D-glutamate. ATP + UDP-N-acetylmuramoyl-L-alanine + D-Glutamate <=> ADP + Orthophosphate + UDP-N-acetylmuramoyl-L-alanyl-D-glutamate (R02783, EC 6.3.2.9). Catalysed by UDP-N-acetylmuramoylalanine--D-glutamate ligase: HN018_14055.
UDP-N-acetylmuramoyl-L-alanyl-gamma-D-glutamyl-L-lysine + D-Alanyl-D-alanine => UDPMurNAc(oyl-L-Ala-D-gamma-Glu-L-Lys-D-Ala-D-Ala). ATP + UDP-N-acetylmuramoyl-L-alanyl-gamma-D-glutamyl-L-lysine + D-Alanyl-D-alanine <=> ADP + Orthophosphate + UDPMurNAc(oyl-L-Ala-D-gamma-Glu-L-Lys-D-Ala-D-Ala) (R04573, EC 6.3.2.10). Catalysed by UDP-N-acetylmuramoyl-tripeptide--D-alanyl-D-alanine ligase: murF (HN018_14045).
UDPMurNAc(oyl-L-Ala-D-gamma-Glu-L-Lys-D-Ala-D-Ala) + di-trans,poly-cis-Undecaprenyl phosphate => MurAc(oyl-L-Ala-D-gamma-Glu-L-Lys-D-Ala-D-Ala)-diphospho-undecaprenol. UDPMurNAc(oyl-L-Ala-D-gamma-Glu-L-Lys-D-Ala-D-Ala) + di-trans,poly-cis-Undecaprenyl phosphate <=> UMP + MurAc(oyl-L-Ala-D-gamma-Glu-L-Lys-D-Ala-D-Ala)-diphospho-undecaprenol (R05629, EC 2.7.8.13). Catalysed by phospho-N-acetylmuramoyl-pentapeptide-transferase: HN018_14050.
MurAc(oyl-L-Ala-D-gamma-Glu-L-Lys-D-Ala-D-Ala)-diphospho-undecaprenol => Undecaprenyl-diphospho-N-acetylmuramoyl-(N-acetylglucosamine)-L-alanyl-gamma-D-glutamyl-L-lysyl-D-alanyl-D-alanine. MurAc(oyl-L-Ala-D-gamma-Glu-L-Lys-D-Ala-D-Ala)-diphospho-undecaprenol + UDP-N-acetyl-alpha-D-glucosamine <=> Undecaprenyl-diphospho-N-acetylmuramoyl-(N-acetylglucosamine)-L-alanyl-gamma-D-glutamyl-L-lysyl-D-alanyl-D-alanine + UDP (R05662, EC 2.4.1.227). Catalysed by UDP-N-acetylglucosamine--N-acetylmuramyl-(pentapeptide) pyrophosphoryl-undecaprenol N-acetylglucosamine transferase: murG (HN018_14065).
UDP-N-acetylmuramoyl-L-alanyl-D-glutamate => UDP-N-acetylmuramoyl-L-alanyl-gamma-D-glutamyl-meso-2,6-diaminopimelate. ATP + UDP-N-acetylmuramoyl-L-alanyl-D-glutamate + meso-2,6-Diaminoheptanedioate <=> ADP + Orthophosphate + UDP-N-acetylmuramoyl-L-alanyl-gamma-D-glutamyl-meso-2,6-diaminopimelate (R02788, EC 6.3.2.13). Catalysed by UDP-N-acetylmuramoyl-L-alanyl-D-glutamate--2,6-diaminopimelate ligase: HN018_14040.
UDP-N-acetylmuramoyl-L-alanyl-gamma-D-glutamyl-meso-2,6-diaminopimelate + D-Alanyl-D-alanine => UDP-N-acetylmuramoyl-L-alanyl-D-glutamyl-6-carboxy-L-lysyl-D-alanyl-D-alanine. ATP + UDP-N-acetylmuramoyl-L-alanyl-gamma-D-glutamyl-meso-2,6-diaminopimelate + D-Alanyl-D-alanine <=> ADP + Orthophosphate + UDP-N-acetylmuramoyl-L-alanyl-D-glutamyl-6-carboxy-L-lysyl-D-alanyl-D-alanine (R04617, EC 6.3.2.10). Catalysed by UDP-N-acetylmuramoyl-tripeptide--D-alanyl-D-alanine ligase: murF.
UDP-N-acetylmuramoyl-L-alanyl-D-glutamyl-6-carboxy-L-lysyl-D-alanyl-D-alanine + di-trans,poly-cis-Undecaprenyl phosphate => Undecaprenyl-diphospho-N-acetylmuramoyl-L-alanyl-D-glutamyl-meso-2,6-diaminopimeloyl-D-alanyl-D-alanine. UDP-N-acetylmuramoyl-L-alanyl-D-glutamyl-6-carboxy-L-lysyl-D-alanyl-D-alanine + di-trans,poly-cis-Undecaprenyl phosphate <=> UMP + Undecaprenyl-diphospho-N-acetylmuramoyl-L-alanyl-D-glutamyl-meso-2,6-diaminopimeloyl-D-alanyl-D-alanine (R05630, EC 2.7.8.13). Catalysed by phospho-N-acetylmuramoyl-pentapeptide-transferase: HN018_14050.
Undecaprenyl-diphospho-N-acetylmuramoyl-L-alanyl-D-glutamyl-meso-2,6-diaminopimeloyl-D-alanyl-D-alanine => Undecaprenyl-diphospho-N-acetylmuramoyl-(N-acetylglucosamine)-L-alanyl-D-glutamyl-meso-2,6-diaminopimeloyl-D-alanyl-D-alanine. Undecaprenyl-diphospho-N-acetylmuramoyl-L-alanyl-D-glutamyl-meso-2,6-diaminopimeloyl-D-alanyl-D-alanine + UDP-N-acetyl-alpha-D-glucosamine <=> Undecaprenyl-diphospho-N-acetylmuramoyl-(N-acetylglucosamine)-L-alanyl-D-glutamyl-meso-2,6-diaminopimeloyl-D-alanyl-D-alanine + UDP (R05032, EC 2.4.1.227). Catalysed by UDP-N-acetylglucosamine--N-acetylmuramyl-(pentapeptide) pyrophosphoryl-undecaprenol N-acetylglucosamine transferase: murG.
UDP-N-acetyl-3-(1-carboxyvinyl)-D-glucosamine => UDP-N-acetylmuramate. UDP-N-acetylmuramate + NADP+ <=> UDP-N-acetyl-3-(1-carboxyvinyl)-D-glucosamine + NADPH + H+ (R03192, EC 1.3.1.98). Catalysed by UDP-N-acetylmuramate dehydrogenase: murB.
D-Alanine <=> D-Alanyl-D-alanine. ATP + 2 D-Alanine <=> ADP + Orthophosphate + D-Alanyl-D-alanine (R01150, EC 6.3.2.4). Catalysed by D-alanine-D-alanine ligase: HN018_14080.
trans,trans-Farnesyl diphosphate => di-trans,poly-cis-Undecaprenyl diphosphate. trans,trans-Farnesyl diphosphate + 8 Isopentenyl diphosphate <=> di-trans,poly-cis-Undecaprenyl diphosphate + 8 Diphosphate (R06447, EC 2.5.1.31). Catalysed by undecaprenyl diphosphate synthase: uppS (HN018_09890).
di-trans,poly-cis-Undecaprenyl diphosphate => di-trans,poly-cis-Undecaprenyl phosphate. di-trans,poly-cis-Undecaprenyl diphosphate + H2O <=> di-trans,poly-cis-Undecaprenyl phosphate + Orthophosphate (R05627, EC 3.6.1.27). Catalysed by undecaprenyl-diphosphatase: HN018_10750.

Other genes on the map
HN018_02470: PBP1A family penicillin-binding protein [K05366; EC 2.4.99.28, 3.4.16.4]
HN018_00350: penicillin-binding protein 1C [K05367; EC 2.4.99.28]
HN018_14060: cell division protein FtsW [K03588; EC 2.4.99.28]
rodA (HN018_17425): rod shape-determining protein RodA [K05837; EC 2.4.99.28]
mrdA (HN018_17465): penicillin-binding protein 2 [K05515; EC 3.4.16.4]
HN018_14035: penicillin-binding protein 2 [K03587; EC 3.4.16.4]
HN018_04660: D-alanyl-D-alanine carboxypeptidase [K07258; EC 3.4.16.4]
HN018_10710: D-alanyl-D-alanine carboxypeptidase [K07258; EC 3.4.16.4]
